Pathway: DNA replication - Ruminococcus albus
KEGG pathway ral03030
Organism: Ruminococcus albus (Prokaryotes > Bacteria > Clostridia > Ruminococcus)
Derived from the reference map by orthology, which does not show that the pathway is active here.
Only part of this genome's gene assignments is listed here.
Class: Genetic Information Processing > Replication and repair

[Genes]
* Rumal_1735: DNA ligase, NAD-dependent [K01972; EC 6.5.1.2]
* Rumal_1646: replicative DNA helicase [K02314; EC 5.6.2.3]
* Rumal_1513: DNA primase [K02316; EC 2.7.7.101]
* Rumal_3654: DNA primase catalytic core domain [K02316; EC 2.7.7.101]
* Rumal_0287: DNA polymerase I [K02335; EC 2.7.7.7]
* Rumal_3066: DNA polymerase III, alpha subunit [K02337; EC 2.7.7.7]
* Rumal_3286: DNA polymerase III, alpha subunit [K02337; EC 2.7.7.7]
* Rumal_0002: DNA polymerase III, beta subunit [K02338; EC 2.7.7.7]
* Rumal_1890: DNA polymerase III, delta subunit [K02340; EC 2.7.7.7]
* Rumal_3219: Exonuclease RNase T and DNA polymerase III [K02342; EC 2.7.7.7]
* Rumal_3308: Exonuclease RNase T and DNA polymerase III [K02342; EC 2.7.7.7]
* Rumal_3788: Exonuclease RNase T and DNA polymerase III [K02342; EC 2.7.7.7]
* Rumal_1265: DNA polymerase III, subunits gamma and tau [K02343; EC 2.7.7.7]
* Rumal_1211: single-strand binding protein/Primosomal replication protein n [K03111]
* Rumal_1708: Ribonuclease H [K03469; EC 3.1.26.4]
* Rumal_3750: Ribonuclease H [K03470; EC 3.1.26.4]
* Rumal_2122: DNA polymerase III, alpha subunit [K03763; EC 2.7.7.7]
